A/V-type ATP synthase in Candidatus Nitrosopumilus koreensis AR1

Genome GCF_000299365.1 (Nitrososphaerota); 7 of 8 orthologous groups present.

- NtpA, Archaeal/vacuolar-type H+-ATPase catalytic subunit A/Vma1 (COG1155; EC 7.1.2.2): NKOR_RS08940 (WP_014964028.1, 592 aa)
- NtpB, Archaeal/vacuolar-type H+-ATPase subunit B/Vma2 (COG1156; EC 7.1.2.2): NKOR_RS08935 (WP_014964027.1, 461 aa)
- NtpI, Archaeal/vacuolar-type H+-ATPase subunit I/STV1 (COG1269; EC 7.1.2.2): NKOR_RS08950 (WP_014964030.1, 699 aa)
- NtpE, Archaeal/vacuolar-type H+-ATPase subunit E/Vma4 (COG1390; EC 7.1.2.2): NKOR_RS08945 (WP_232202982.1, 198 aa)
- NtpD, Archaeal/vacuolar-type H+-ATPase subunit D/Vma8 (COG1394; EC 7.1.2.2): NKOR_RS08930 (WP_014964026.1, 209 aa)
- NtpF, Archaeal/vacuolar-type H+-ATPase subunit F/Vma7 (COG1436; EC 7.1.2.2): NKOR_RS06430 (WP_014963555.1, 97 aa)
- NtpC, Archaeal/vacuolar-type H+-ATPase subunit C/Vma6 (COG1527; EC 7.1.2.2): NKOR_RS08970 (WP_014964034.1, 345 aa)
Not found in this genome: NtpH (COG2811)
